One subsystem of EMBL GEMs Novispirillum itersonii subsp itersonii ATCC 12639, a genome-scale metabolic model of Novispirillum itersonii subsp itersonii ATCC 12639: 4 reactions and 2 genes.
The model file names no subsystems; reactions are grouped by the subsystem or pathway that their identifiers have in BiGG, VMH, KEGG or MetaCyc, so a group may be only a fragment of its pathway.

- 3 H+ [cytosol] + NADH [cytosol] + Ubiquinone [cytosol] → NAD+ [cytosol] + 2 H+ [extracellular space] + Ubiquinol [cytosol]. NADH dehydrogenase, encoded by WP_019645115.1.
- 4 H+ [cytosol] + 0.5 O2 [cytosol] + 2 Ferrocytochrome C [cytosol] → H2O [cytosol] + 2 H+ [periplasm] + 2 Ferricytochrome c [cytosol]. Cytochrome-c oxidase (2 protons translocated) periplasm (EC 1.9.3.1), no gene assigned.
- Ferrocytochrome c C42H53FeN8O6S2 + Ferricytochrome c ⇌ Ferricytochrome b + Ferrocytochrome C in the cytosol. Cytochrome b Cytochrome c electron transfer, encoded by WP_019644623.1.
- Menaquinol 8 [cytosol] + 2 Ferricytochrome b [cytosol] → Menaquinone 8 [cytosol] + 2 H+ [periplasm] + 2 Ferrocytochrome c C42H53FeN8O6S2 [cytosol]. Cytochrome b Menaquinone oxidoreductase, no gene assigned.

Genes: WP_019644623.1, WP_019645115.1

Subsystem: Energy Metabolism